Target: Fgd1
Organism: Mus musculus (translated from human by orthology)
Evidence: text mining, prediction, high-throughput screens or automatic expansion of pathway diagrams; not curated as such by hand
Identifier: P52734
Protein name: FYVE, RhoGEF and PH domain-containing protein 1

Text-mined or predicted regulation:
- Transcription factors without a cited paper, each regulates transcription of Fgd1: Ctcf, Egr1, Foxa1, Hnf4a, Mitf, Stat1, Znf263 [PAZAR, DoRothEA confidence D]; Tfap2c [HOCOMOCO, PAZAR, DoRothEA confidence C]